Cholesterol metabolism in Phasianus colchicus

Class: Steroid metabolism. Proteins placed by automatic annotation (unreviewed entries).

Member: adrenodoxin-NADP(+) reductase (EC 1.18.1.6). Genes: ENSPCLG00000011744.1 (A0A669Q171)
  2 reduced [adrenodoxin] + NADP(+) + H(+) = 2 oxidized [adrenodoxin] + NADPH [RHEA:42312]
Member: galactosylceramidase (EC 3.2.1.46); glucosylceramidase (EC 3.2.1.45). Genes: ENSPCLG00000017665.1 (A0A669QHF0)
  1-(beta-D-galactosyl)-N-dodecanoylsphing-4-enine + cholesterol = cholesteryl 3-beta-D-galactoside + N-dodecanoylsphing-4-enine [RHEA:70255]
  cholesteryl 3-beta-D-glucoside + H2O = cholesterol + D-glucose [RHEA:11956]
  a beta-D-glucosyl-(1<->1')-N-acylsphing-4-enine + cholesterol = cholesteryl 3-beta-D-glucoside + an N-acylsphing-4-enine [RHEA:58264]
  beta-D-glucosyl-N-(9Z-octadecenoyl)-sphing-4E-enine + cholesterol = N-(9Z-octadecenoyl)-sphing-4-enine + cholesteryl 3-beta-D-glucoside [RHEA:58324]
  a beta-D-galactosyl-(1<->1')-N-acylsphing-4-enine + H2O = D-galactose + an N-acylsphing-4-enine [RHEA:14297]
  a beta-D-glucosyl-(1<->1')-N-acylsphing-4-enine + H2O = an N-acylsphing-4-enine + D-glucose [RHEA:13269]
  a beta-D-galactosyl-(1<->1')-N-acylsphing-4-enine + cholesterol = cholesteryl 3-beta-D-galactoside + an N-acylsphing-4-enine [RHEA:70235]
  beta-D-glucosyl-N-octanoylsphing-4E-enine + cholesterol = N-octanoylsphing-4-enine + cholesteryl 3-beta-D-glucoside [RHEA:70303]
  beta-D-glucosyl-(1<->1')-N-(15Z-tetracosenoyl)-sphing-4-enine + cholesterol = N-(15Z-tetracosenoyl)-sphing-4-enine + cholesteryl 3-beta-D-glucoside [RHEA:70315]
  beta-D-xylosyl-(1<->1')-N-(9Z-octadecenoyl)-sphing-4-enine + cholesterol = cholesteryl 3-beta-D-xyloside + N-(9Z-octadecenoyl)-sphing-4-enine [RHEA:70251]
  a beta-D-xylosyl-(1<->1')-N-acylsphing-4-enine + cholesterol = cholesteryl 3-beta-D-xyloside + an N-acylsphing-4-enine [RHEA:70239]
  beta-D-glucosyl-N-dodecanoylsphing-4-enine + cholesterol = N-dodecanoylsphing-4-enine + cholesteryl 3-beta-D-glucoside [RHEA:70307]
  beta-D-glucosyl-(1<->1)-N-octadecanoylsphing-4-enine + cholesterol = cholesteryl 3-beta-D-glucoside + N-octadecanoylsphing-4-enine [RHEA:70311]
Other members. Genes: ENSPCLG00000010137.1 (A0A669PUF1), ENSPCLG00000010886.1 (A0A669PXC4)
